Solute transport > primary active transport > V-type ATPase complex > membrane V0 subcomplex > subunit d
Ostreococcus lucimarinus, MapMan bin assignment (Mercator4 X4, Ensembl Plants 39)

Identifier: 24.1.1.1.3
Parent bin: Solute transport > primary active transport > V-type ATPase complex > membrane V0 subcomplex

Genes assigned to this bin (1):
- VaoD (vacuolar ATP synthase subunit D, probable)
